A KEGG organism pathway
Organism: Myroides odoratimimus (Prokaryotes > Bacteria > Bacteroidota > Myroides)
Derived from the reference map by orthology, which does not show that the pathway is active here.

Genes
* AS202_06785: single-stranded-DNA-specific exonuclease RecJ [K07462; EC 3.1.-.-]
* AS202_06045: single-stranded DNA-binding protein [K03111]
* AS202_16800: single-stranded DNA-binding protein [K03111]
* AS202_08015: single-stranded DNA-binding protein [K03111]
* AS202_03915: hypothetical protein [K03111]
* AS202_01750: DNA recombination protein RecF [K03629]
* AS202_06260: DNA repair protein RecO [K03584]
* AS202_09225: recombination protein RecR [K06187]
* AS202_05790: DNA recombination/repair protein RecA [K03553]
* AS202_03825: DNA polymerase I [K02335; EC 2.7.7.7]
* AS202_08215: Holliday junction ATP-dependent DNA helicase RuvA [K03550]
* AS202_08200: ATP-dependent DNA helicase RuvB [K03551; EC 5.6.2.4]
* AS202_07190: Holliday junction resolvase [K01159; EC 3.1.21.10]
* AS202_13395: ATP-dependent DNA helicase RecG [K03655; EC 5.6.2.4]
* AS202_07060: DNA polymerase III subunit alpha [K02337; EC 2.7.7.7]
* AS202_13550: DNA polymerase III subunit beta [K02338; EC 2.7.7.7]
* AS202_11940: DNA polymerase III subunit gamma/tau [K02343; EC 2.7.7.7]
* AS202_13615: DNA polymerase III subunit delta [K02340; EC 2.7.7.7]
* AS202_05605: DNA polymerase III subunit delta' [K02341; EC 2.7.7.7]
* AS202_18915: exonuclease [K02342; EC 2.7.7.7]
* AS202_19125: exonuclease [K02342; EC 2.7.7.7]
* AS202_15210: hypothetical protein [K02342; EC 2.7.7.7]
* AS202_20000: hypothetical protein [K02342; EC 2.7.7.7]
* AS202_10865: hypothetical protein [K02342; EC 2.7.7.7]
* AS202_01850: DNA polymerase III subunit epsilon [K02342; EC 2.7.7.7]
* AS202_01545: primosomal protein N' [K04066; EC 5.6.2.4]

The pathway described above: Homologous recombination - Myroides odoratimimus
KEGG pathway mod03440
Class: Genetic Information Processing > Replication and repair

Homologous recombination (HR) is essential for the accurate repair of DNA double-strand breaks (DSBs), potentially lethal lesions. HR takes place in the late S-G2 phase of the cell cycle and involves the generation of a single-stranded region of DNA, followed by strand invasion, formation of a Holliday junction, DNA synthesis using the intact strand as a template, branch migration and resolution. It is investigated that RecA/Rad51 family proteins play a central role. The breast cancer susceptibility protein Brca2 and the RecQ helicase BLM (Bloom syndrome mutated) are tumor suppressors that maintain genome integrity, at least in part, through HR.
